A KEGG organism pathway
Organism: Gorilla gorilla gorilla (western lowland gorilla) (Eukaryotes > Animals > Mammals > Primates)
Derived from the reference map by orthology, which does not show that the pathway is active here.

[Reactions]
  Thiamin monophosphate => Thiamine. Thiamin monophosphate + H2O <=> Thiamine + Orthophosphate (R02135, EC 3.1.3.1, 3.1.3.2). Catalysed by alkaline phosphatase: ALPI (101133000), ALPP (101132628), ALPL (101134160), 115933736; low molecular weight phosphotyrosine protein phosphatase: ACP1 (101148243).
  Thiamine => Thiamin diphosphate. ATP + Thiamine <=> AMP + Thiamin diphosphate (R00619, EC 2.7.6.2). Catalysed by thiamine pyrophosphokinase: TPK1 (101140523).
  Thiamin diphosphate => Thiamin monophosphate. Thiamin diphosphate + H2O <=> Thiamin monophosphate + Orthophosphate (R00615, EC 3.6.1.15). Catalysed by nucleoside-triphosphatase: NTPCR (101128290).
  Thiamin triphosphate => Thiamin diphosphate. Thiamin triphosphate + H2O <=> Thiamin diphosphate + Orthophosphate (R00618, EC 3.6.1.28). Catalysed by thiamine-triphosphatase: THTPA (101139989).
  Thiamin diphosphate => Thiamin triphosphate. Thiamin diphosphate + ADP <=> Thiamin triphosphate + AMP (R11319, EC 2.7.4.3). Catalysed by adenylate kinase: AK7 (101137925), 101132923, AK1 (101144742), AK2 (101130176), AK4 (101134257), AK5 (101147878), AK8 (101141557), 109025637.
  [Enzyme]-cysteine + L-Cysteine => [Enzyme]-S-sulfanylcysteine. [Enzyme]-cysteine + L-Cysteine <=> [Enzyme]-S-sulfanylcysteine + L-Alanine (R07460, EC 2.8.1.7). Catalysed by cysteine desulfurase: NFS1 (101132312).

This pathway is Thiamine metabolism - Gorilla gorilla gorilla (western lowland gorilla).
KEGG pathway ggo00730
Class: Metabolism > Metabolism of cofactors and vitamins
